Carbohydrate metabolism > nucleotide sugar biosynthesis > GDP-L-fucose biosynthesis > de novo biosynthesis > GDP-L-fucose synthase
Solanum tuberosum, MapMan bin assignment (PLAZA 5.0)

Identifier: 3.13.2.1.2
Parent bin: Carbohydrate metabolism > nucleotide sugar biosynthesis > GDP-L-fucose biosynthesis > de novo biosynthesis

Genes assigned to this bin (1):
- LOC102597056 (putative GDP-L-fucose synthase 2)
